AGORA2 Paeniclostridium sordellii SSCC42239: Thiamine metabolism
Organism: Paeniclostridium sordellii SSCC42239
7 reactions and 10 genes.
Reactions are grouped by the subsystem they have in other AGORA2 strains.

reaction | equation | compartment | EC | gene rule | PMID
thiazole phosphate synthesis | ATP + L-cysteine + 1-deoxy-D-xylulose 5-phosphate + L-tyrosine → 4-Hydroxy-benzyl alcohol + 4-Methyl-5-(2-phosphoethyl)-thiazole + L-alanine + AMP + CO2 + H2O + H+ + Diphosphate | cytoplasm | - | (Paeniclostridium_sordellii_SSCC42239__.RAST.CDS.784 or Paeniclostridium_sordellii_SSCC42239__.RAST.CDS.3250 or Paeniclostridium_sordellii_SSCC42239__.RAST.CDS.1735 or Paeniclostridium_sordellii_SSCC42239__.RAST.CDS.3049 or Paeniclostridium_sordellii_SSCC42239__.RAST.CDS.3437) and unknown genes | -
thiamine-phosphate diphosphorylase | 2-Methyl-4-amino-5-hydroxymethylpyrimidine diphosphate + 4-Methyl-5-(2-phosphoethyl)-thiazole + H+ → Diphosphate + Thiamin monophosphate | cytoplasm | 2.5.1.3 | Paeniclostridium_sordellii_SSCC42239__.RAST.CDS.1496 | -
Thiamin Pyrophosphokinase (Ec 2.7.6.2) | ATP + Thiamin → AMP + H+ + Thiamine diphosphate | cytoplasm | 2.7.6.2 | Paeniclostridium_sordellii_SSCC42239__.RAST.CDS.2314 | -
thiaminase | H2O + Thiamin → 4-Amino-5-hydroxymethyl-2-methylpyrimidine + 4-Methyl-5-(2-hydroxyethyl)-thiazole + H+ | cytoplasm | 3.5.99.2 | Paeniclostridium_sordellii_SSCC42239__.RAST.CDS.1498 | -
hydroxymethylpyrimidine kinase (ATP) | 4-Amino-5-hydroxymethyl-2-methylpyrimidine + ATP → 4-Amino-2-methyl-5-phosphomethylpyrimidine + ADP + H+ | cytoplasm | 2.7.1.49 | Paeniclostridium_sordellii_SSCC42239__.RAST.CDS.1500 | -
phosphomethylpyrimidine kinase | 4-Amino-2-methyl-5-phosphomethylpyrimidine + ATP → 2-Methyl-4-amino-5-hydroxymethylpyrimidine diphosphate + ADP | cytoplasm | 2.7.4.7 | Paeniclostridium_sordellii_SSCC42239__.RAST.CDS.1500 | -
hydroxyethylthiazole kinase | 4-Methyl-5-(2-hydroxyethyl)-thiazole + ATP → 4-Methyl-5-(2-phosphoethyl)-thiazole + ADP + H+ | cytoplasm | 2.7.1.50 | Paeniclostridium_sordellii_SSCC42239__.RAST.CDS.1499 | -

Genes: Paeniclostridium_sordellii_SSCC42239__.RAST.CDS.1499, Paeniclostridium_sordellii_SSCC42239__.RAST.CDS.1500, Paeniclostridium_sordellii_SSCC42239__.RAST.CDS.784, Paeniclostridium_sordellii_SSCC42239__.RAST.CDS.3250, Paeniclostridium_sordellii_SSCC42239__.RAST.CDS.1735, Paeniclostridium_sordellii_SSCC42239__.RAST.CDS.3049, Paeniclostridium_sordellii_SSCC42239__.RAST.CDS.3437, Paeniclostridium_sordellii_SSCC42239__.RAST.CDS.2314, Paeniclostridium_sordellii_SSCC42239__.RAST.CDS.1498, Paeniclostridium_sordellii_SSCC42239__.RAST.CDS.1496